Purine biosynthesis in Alkalimarinus coralli SCSIO 12638

Genome GCF_023650495.1 (Gammaproteobacteria); 17 of 20 orthologous groups present.

- PurF, Glutamine phosphoribosylpyrophosphate amidotransferase (COG0034; EC 2.4.2.14): MY524_RS02245 (WP_250658353.1, 506 aa)
  5-phospho-beta-D-ribosylamine + L-glutamate + diphosphate = 5-phospho-alpha-D-ribose 1-diphosphate + L-glutamine + H2O
- PurD, Phosphoribosylamine-glycine ligase (COG0151; EC 6.3.4.13): MY524_RS07795 (WP_250655322.1, 429 aa)
  5-phospho-beta-D-ribosylamine + glycine + ATP = N(1)-(5-phospho-beta-D-ribosyl)glycinamide + ADP + phosphate + H(+)
- PurN, Folate-dependent phosphoribosylglycinamide formyltransferase (COG0299; EC 2.1.2.2): MY524_RS19950 (WP_250657612.1, 221 aa)
  N(1)-(5-phospho-beta-D-ribosyl)glycinamide + (6R)-10-formyltetrahydrofolate = N(2)-formyl-N(1)-(5-phospho-beta-D-ribosyl)glycinamide + (6S)-5,6,7,8-tetrahydrofolate + H(+)
- PurT, Formate-dependent phosphoribosylglycinamide formyltransferase (COG0027; EC 2.1.2.-): MY524_RS20515 (WP_250657715.1, 393 aa)
- PurU, Formyltetrahydrofolate hydrolase (COG0788; EC 3.5.1.10): MY524_RS20725 (WP_250657751.1, 284 aa)
  (6R)-10-formyltetrahydrofolate + H2O = (6S)-5,6,7,8-tetrahydrofolate + formate + H(+)
- PurL1, Phosphoribosylformylglycinamidine (FGAM) synthase, synthetase domain (COG0046; EC 6.3.5.3): MY524_RS20490 (WP_250658776.1, 1300 aa)
  N(2)-formyl-N(1)-(5-phospho-beta-D-ribosyl)glycinamide + L-glutamine + ATP + H2O = 2-formamido-N(1)-(5-O-phospho-beta-D-ribosyl)acetamidine + L-glutamate + ADP + phosphate + H(+)
- PurL2, Phosphoribosylformylglycinamidine (FGAM) synthase, glutamine amidotransferase domain (COG0047; EC 6.3.5.3): MY524_RS20490 (WP_250658776.1, 1300 aa)
  N(2)-formyl-N(1)-(5-phospho-beta-D-ribosyl)glycinamide + L-glutamine + ATP + H2O = 2-formamido-N(1)-(5-O-phospho-beta-D-ribosyl)acetamidine + L-glutamate + ADP + phosphate + H(+)
- PurM, Phosphoribosylaminoimidazole (AIR) synthetase (COG0150; EC 6.3.3.1): MY524_RS19955 (WP_250657613.1, 352 aa)
  2-formamido-N(1)-(5-O-phospho-beta-D-ribosyl)acetamidine + ATP = 5-amino-1-(5-phospho-beta-D-ribosyl)imidazole + ADP + phosphate + H(+)
- PurK, Phosphoribosylaminoimidazole carboxylase (NCAIR synthetase) (COG0026; EC 6.3.4.18): MY524_RS04320 (WP_250658727.1, 371 aa)
  5-amino-1-(5-phospho-beta-D-ribosyl)imidazole + hydrogencarbonate + ATP = 5-carboxyamino-1-(5-phospho-D-ribosyl)imidazole + ADP + phosphate + 2 H(+)
- PurE, Phosphoribosylcarboxyaminoimidazole (NCAIR) mutase (COG0041; EC 5.4.99.18): MY524_RS04315 (WP_250658726.1, 169 aa)
  5-carboxyamino-1-(5-phospho-D-ribosyl)imidazole + H(+) = 5-amino-1-(5-phospho-D-ribosyl)imidazole-4-carboxylate
- PurC, Phosphoribosylaminoimidazole-succinocarboxamide (SAICAR) synthase (COG0152; EC 6.3.2.6): MY524_RS03430 (WP_250658566.1, 236 aa)
  5-amino-1-(5-phospho-D-ribosyl)imidazole-4-carboxylate + L-aspartate + ATP = (2S)-2-[5-amino-1-(5-phospho-beta-D-ribosyl)imidazole-4-carboxamido]succinate + ADP + phosphate + 2 H(+)
- PurB, Adenylosuccinate lyase (COG0015; EC 4.3.2.2): MY524_RS01895 (WP_250658291.1, 459 aa)
  (1) N(6)-(1,2-dicarboxyethyl)-AMP = fumarate + AMP. (2) (2S)-2-[5-amino-1-(5-phospho-beta-D-ribosyl)imidazole-4-carboxamido]succinate = 5-amino-1-(5-phospho-beta-D-ribosyl)imidazole-4-carboxamide + fumarate
- PurH, Phosphoribosylaminoimidazolecarboxamide formyltransferase (AICAR transformylase) (COG0138; EC 2.1.2.3): MY524_RS07790 (WP_250658827.1, 524 aa)
  (6R)-10-formyltetrahydrofolate + 5-amino-1-(5-phospho-beta-D-ribosyl)imidazole-4-carboxamide = 5-formamido-1-(5-phospho-D-ribosyl)imidazole-4-carboxamide + (6S)-5,6,7,8-tetrahydrofolate
- PurA, Adenylosuccinate synthase (COG0104; EC 6.3.4.4): MY524_RS05990 (WP_250654984.1, 431 aa)
  IMP + L-aspartate + GTP = N(6)-(1,2-dicarboxyethyl)-AMP + GDP + phosphate + 2 H(+)
- GuaB, IMP dehydrogenase/GMP reductase (COG0516; EC 1.1.1.205): MY524_RS03585 (WP_250658593.1, 489 aa)
  IMP + NAD(+) + H2O = XMP + NADH + H(+)
- GuaA1, GMP synthase, glutamine amidotransferase domain (COG0518; EC 6.3.5.2): MY524_RS03580 (WP_250658592.1, 525 aa), MY524_RS08265 (WP_250658829.1, 238 aa)
  XMP + L-glutamine + ATP + H2O = GMP + L-glutamate + AMP + diphosphate + 2 H(+)
- GuaA2, GMP synthase, PP-ATPase domain/subunit (COG0519; EC 6.3.5.2): MY524_RS03580 (WP_250658592.1, 525 aa)
  XMP + L-glutamine + ATP + H2O = GMP + L-glutamate + AMP + diphosphate + 2 H(+)
Not found in this genome: PurS (COG1828), PurP (COG1759), PurO (COG3363)
